L-leucine biosynthesis in Nocardia ninae NBRC 108245

Class: Amino-acid biosynthesis. Proteins placed by automatic annotation (unreviewed entries).

Sub-pathway: L-leucine from 3-methyl-2-oxobutanoate
Step 1 of 4: 2-isopropylmalate synthase (EC 2.3.3.13). Genes: leuA (NN4_35870, A0A511MG77)
  3-methyl-2-oxobutanoate + acetyl-CoA + H2O = (2S)-2-isopropylmalate + CoA + H(+) [RHEA:21524]
Step 2 of 4: 3-isopropylmalate dehydratase (EC 4.2.1.33). Genes: leuD (NN4_42910, A0A511MGI7), leuC (NN4_42900, A0A511MH61), leuC (NN4_67480, A0A511MNP1), leuD (NN4_67470, A0A511MPU4)
  (2R,3S)-3-isopropylmalate = (2S)-2-isopropylmalate [RHEA:32287]
Step 3 of 4: 3-isopropylmalate dehydrogenase (EC 1.1.1.85). Genes: leuB (NN4_67570, A0A511MPW6)
  (2R,3S)-3-isopropylmalate + NAD(+) = 4-methyl-2-oxopentanoate + CO2 + NADH [RHEA:32271]
Step 4 of 4: branched-chain-amino-acid transaminase (EC 2.6.1.42). Genes: ilvE (NN4_43400, A0A511MHA7)
  L-valine + 2-oxoglutarate = 3-methyl-2-oxobutanoate + L-glutamate [RHEA:24813]
  L-isoleucine + 2-oxoglutarate = (S)-3-methyl-2-oxopentanoate + L-glutamate [RHEA:24801]
  L-leucine + 2-oxoglutarate = 4-methyl-2-oxopentanoate + L-glutamate [RHEA:18321]
